Organism: Avicennia marina
Source: MapMan bin assignment (PLAZA 5.0)

Genes assigned to this bin (2):
- MSTRG.21385
- MSTRG.22069

MapMan bin: Vesicle trafficking > post-Golgi trafficking > vesicle tethering > RAB-GTPase membrane association > RAB-GTPase geranylgeranyltransferase (RGT) complex > subunit beta
Identifier: 22.3.4.4.1.2
Parent bin: Vesicle trafficking > post-Golgi trafficking > vesicle tethering > RAB-GTPase membrane association > RAB-GTPase geranylgeranyltransferase (RGT) complex
